A KEGG organism pathway
Organism: Streptococcus iners (Prokaryotes > Bacteria > Bacilli > Streptococcus)
The steps and any description are KEGG's general ones. This genome's genes are matched to them by orthology.
Only part of this genome's gene assignments is listed here.

## Reactions
  L-Methionine => S-Adenosyl-L-methionine. Orthophosphate + Diphosphate + S-Adenosyl-L-methionine <=> ATP + L-Methionine + H2O (R00177, EC 2.5.1.6). Catalysed by S-adenosylmethionine synthetase: metK (PW252_03275).

The pathway described above: Biosynthesis of various plant secondary metabolites - Streptococcus iners
KEGG pathway sins00999
Class: Metabolism > Biosynthesis of other secondary metabolites
